Organism: Lotus japonicus
Source: MapMan bin assignment (MapMan store resource 543)

Genes assigned to this bin (2):
- lotjagi6g1v0066600
- lotjagi1g1v0086800

MapMan bin: Redox homeostasis > ascorbate-based redox regulation > ascorbate metabolism > L-galactose biosynthesis pathway > GDP-D-mannose pyrophosphorylase (VTC1)
Identifier: 10.5.8.1.3
Parent bin: Redox homeostasis > ascorbate-based redox regulation > ascorbate metabolism > L-galactose biosynthesis pathway
